# Protein translocation > mitochondrion > inner mitochondrion membrane TIM translocation system > dual-localized regulatory component PRAT3/B14.7

Organism: Spirodela polyrhiza
Source: MapMan bin assignment (MapMan store resource 545)

Genes assigned to this bin (1):
- spipo28g0004900

Identifier: 23.2.2.5
Parent bin: Protein translocation > mitochondrion > inner mitochondrion membrane TIM translocation system
